Malonyl-CoA biosynthesis in Blautia argi

Class: Lipid metabolism. Proteins placed by automatic annotation (unreviewed entries).

Sub-pathway: malonyl-CoA from acetyl-CoA
Step 1 of 1: acetyl-CoA carboxytransferase (EC 2.1.3.15). Genes: accA (DQQ01_05930, A0A2Z4U9N5)
  N(6)-carboxybiotinyl-L-lysyl-[protein] + acetyl-CoA = N(6)-biotinyl-L-lysyl-[protein] + malonyl-CoA [RHEA:54728]
